Organism: Trabulsiella guamensis ATCC 49490
Category: Metabolic
Propagated by homology from PW002028

Proteins
Glutamine--fructose-6-phosphate aminotransferase [isomerizing]; Biotin carboxylase; Phosphoribosylglycinamide formyltransferase; Glycogen synthase; Thiamine-phosphate synthase; N5-carboxyaminoimidazole ribonucleotide synthase; Kinase

Genes in the diagram
glmS, accC, purN, hypE, glgA, thiE, purK

Compounds and other labels in the diagram
10-formyl-tetrahydrofolate mono-L-glutamate; 2-((2R,5Z)-2-Carboxy-4-methylthiazol-5(2H)-ylidene)ethyl phosphate; 2-(Formamido)-N1-(5-phospho-D-ribosyl)acetamidine; 4-amino-2-methyl-5-diphosphomethylpyrimidine; 4-amino-2-methyl-5-phosphomethylpyrimidine; 5'-Deoxyadenosine; 5'-Phosphoribosyl-N-formylglycinamide; 5-Aminoimidazole ribonucleotide; 5-Phosphoribosylamine; Adenosine diphosphate; Adenosine triphosphate; Carbon dioxide; Carbon monoxide; D-Glutamine; Formic acid; Glycine; Hydrogen Ion; L-Glutamic acid; L-Glutamine; L-Methionine; Magnesium; N1-(5-phospho-β-D-ribosyl)glycinamide; NADH; NADPH; Phosphate; Phosphoribosyl pyrophosphate; Potassium; Protein; Pyrophosphate; S-Adenosylmethionine; tetrahydropteroyl mono-L-glutamate; Thiamine monophosphate; Thiamine pyrophosphate; Water

Description
The biosynthesis of thiamin begins with a PRPP being degraded by reacting with a water molecule and an L-glutamine through a amidophosphoribosyl transferase resulting in the release of an L-glutamate, a diphosphate and a 5-phospho-beta-d-ribosylamine(PRA). The latter compound, PRA, is further degrade through a phosphoribosylamine glycine ligase by reacting with a glycine and an ATP. This reaction results in the release of a hydrogen ion, an ADP, a phosphate and a N1-(5-phospho-beta-d-ribosyl)glycinamide(GAR). GAR can be metabolized by two different phosphoribosylglycinamide formyltransferase. GAR reacts with a N10-formyl tetrahydrofolate, in this case 10-formyl-tetrahydrofolate mono-L-glutamate, through a phosphoribosylglycinamide formyltransferase 1 resulting in the release of a hydroge ion, a tetrahydrofolate and a N2-formyl-N1-(5-phospho-Beta-D-ribosyl)glycinamide(FGAR). On the other hand, GAR can react with a formate and an ATP molecule through a phosphoribosylglycinamide formyltransferase 2 resulting in a release of a ADP, a phosphate, a hydrogen ion and a FGAR. The FGAR compound gets degraded by interacting with a water molecule, an L-glutamine and an ATP molecule thorugh a phosphoribosylformylglycinamide synthase resulting in the release of a L-glutamate, a phosphate, an ADP molecule, a hydrogen ion and a 2-(formamido)-N1-(5-phopho-Beta-D-ribosyl)acetamidine (FGAM). This compound is further degraded by reacting with an ATP molecule through a phosphoribosylformylglycinamide cyclo-ligase resulting in the release of a phosphate, an ADP, a hydrogen ion and a 5-amino-1-(5-phospho-beta-d-ribosyl)imidazole (AIR). The AIR molecule is degraded by reacting with a S-adenosyl-L-methionine through a HMP-P synthase resulting in the release of 3 hydrogen ions, a carbon monoxide, a formate molecule, L-methionine, 5'-deoxyadenosine and 4- amino-2-methyl-5-phophomethylpyrimidine (HMP-P). This resulting compound is phosphorylated thorugh a ATP driven phosphohydroxymethylpyrimidine kinase resulting in the release of an ADP and 4-amino-2-methyl-5-diphosphomethylpyrimidine (HMP-PP). The resulting compound interacts with a thiazole tautomer and 2 hydrogen ion through a Thiamine phosphate synthase resulting in the release of a pyrophosphate, a carbon dioxide molecule and Thiamin phosphate. This compound is phosphorylated through an ATP driven thiamin monophosphate kinase resulting in a release of an ADP and a thiamin diphosphate.

Pathway: Thiamine Pyrophosphate Biosynthesis (PW492437)